Organism: Trichinella spiralis. Proteins placed by automatic annotation (unreviewed entries).

Other members. Genes: Tsta3 (T01_15026, A0A0V1ARQ7), TSTA3 (T01_2215, A0A0V1BEZ0), Gmd (T01_8467, A0A0V1BMW0)

Pathway: GDP-L-fucose biosynthesis via de novo pathway (nucleotide-sugar biosynthesis) in Trichinella spiralis.
